Organism: Brassica napus
Source: MapMan bin assignment (PLAZA 5.0)

VTI-group component (15):
A02p15910, C07p09300, C06p18560, C02p26380, A07p20020, C06p30420, A08p17200, C07p19490, A09p03980, C09p04200, C05p55660, A07p21080, C04p45940, A07p13040, A04p12260

Membrin-group component (7):
C05p50890, A05p08960, A04p28220, BNapus_Darmor_BZH_scaffold_271p00010, C04p25660, C04p11070, C04p65580

GOS-group component (11):
A03p25100 A04p33700 A06p11930 A08p31470 A09p61110 C03p29940 C04p71430 C05p10860 C05p14110 C08p17330 C08p44710

NPSN-group component (15):
A01p36910 A03p19470 A03p40190 A04p26750 A05p10560 A05p32340 A08p04980 A08p05020 C01p46800 C03p22690 C03p48810 C04p13640 C04p64150 C05p48990 C08p05320

Sec20-group component (4):
A03p43600, A07p08000, C03p53630, C07p12060

MapMan bin: Vesicle trafficking > post-Golgi trafficking > target membrane fusion > membrane fusion complexes > Qb-type SNARE components
Identifier: 22.3.5.1.2
Parent bin: Vesicle trafficking > post-Golgi trafficking > target membrane fusion > membrane fusion complexes
Child terms with annotated genes: Vesicle trafficking > post-Golgi trafficking > target membrane fusion > membrane fusion complexes > Qb-type SNARE components > VTI-group component (15); Vesicle trafficking > post-Golgi trafficking > target membrane fusion > membrane fusion complexes > Qb-type SNARE components > membrin-group component (7); Vesicle trafficking > post-Golgi trafficking > target membrane fusion > membrane fusion complexes > Qb-type SNARE components > GOS-group component (11); Vesicle trafficking > post-Golgi trafficking > target membrane fusion > membrane fusion complexes > Qb-type SNARE components > NPSN-group component (15); Vesicle trafficking > post-Golgi trafficking > target membrane fusion > membrane fusion complexes > Qb-type SNARE components > Sec20-group component (4)
